Tetrahydrofolate biosynthesis in Abiotrophia defectiva ATCC 49176

Class: Cofactor biosynthesis. Proteins placed by automatic annotation (unreviewed entries).

Sub-pathway: 5,6,7,8-tetrahydrofolate from 7,8-dihydrofolate
Step 1 of 1: dihydrofolate reductase (EC 1.5.1.3). Genes: GCWU000182_000017 (W1Q566)
  (6S)-5,6,7,8-tetrahydrofolate + NADP(+) = 7,8-dihydrofolate + NADPH + H(+) [RHEA:15009]
